Organism: Callithrix jacchus

Ligands in cell-cell communication lists:
- ADGRL1: listed by ConnectomeDB2025; inferred from the human pair; PMID 22262843
- CBLN1: listed by ConnectomeDB2025; inferred from the human pair; PMID 36395107
- CLSTN3: listed by ConnectomeDB2025; inferred from the human pair; PMID 32434929
- DAG1: listed by ConnectomeDB2025; inferred from the human pair; PMID 11470830
- LRRTM1: listed by ConnectomeDB2025; inferred from the human pair; PMID 20519524
- LRRTM2: listed by ConnectomeDB2025; inferred from the human pair; PMID 20519524, 21424692
- NLGN1: listed by ConnectomeDB2025; inferred from the human pair; PMID 7736595, 8576240
- NLGN2: listed by ConnectomeDB2025; inferred from the human pair; PMID 21424692, 8576240
- NLGN3: listed by ConnectomeDB2025; inferred from the human pair; PMID 8576240
- NXPH1: listed by ConnectomeDB2025; inferred from the human pair; PMID 31566781, 9856994
- NXPH3: listed by ConnectomeDB2025; inferred from the human pair; PMID 31566781, 9856994

Receptor: NRXN2